Pathway: RNA degradation - Anthonomus grandis grandis (boll weevil)
KEGG pathway agrg03018
Organism: Anthonomus grandis grandis (boll weevil) (Eukaryotes > Animals > Insects > Coleoptera)
Derived from the reference map by orthology, which does not show that the pathway is active here.
Class: Genetic Information Processing > Folding, sorting and degradation

The correct processing, quality control and turnover of cellular RNA molecules are critical to many aspects in the expression of genetic information. In eukaryotes, two major pathways of mRNA decay exist and both pathways are initiated by poly(A) shortening of the mRNA. In the 5' to 3' pathway, this is followed by decapping which then permits the 5' to 3' exonucleolytic degradation of transcripts. In the 3' to 5' pathway, the exosome, a large multisubunit complex, plays a key role. The exosome exists in archaeal cells, too. In bacteria, endoribonuclease E, a key enzyme involved in RNA decay and processing, organizes a protein complex called degradosome. RNase E or R interacts with the phosphate-dependent exoribonuclease polynucleotide phosphorylase, DEAD-box helicases, and additional factors in the RNA-degrading complex.

[Interactions and regulation (reference wiring, genes placed by orthology)]
* PAN2 binds PAN3.
* pAbp/126733892 [PABPC] binds 126739912 [TOB]/126748098 [TOB].
* pAbp/126733892 [PABPC] activates PAN3 by binding.
* pAbp/126733892 [PABPC] activates 126737890 [CNOT7_8].

[Genes]
* 126733710: enolase-like [K01689; EC 4.2.1.11]
* 126733892: polyadenylate-binding protein 4-like isoform X1 [K13126]
* 126734031: tetratricopeptide repeat protein 37 isoform X1 [K12600]
* 126734354: exosome complex component RRP4 [K03679]
* Dis3 (126734384): exosome complex exonuclease RRP44 [K12585; EC 3.1.13.-]
* 126734422: ATP-dependent 6-phosphofructokinase isoform X1 [K00850; EC 2.7.1.11]
* 126735021: U6 snRNA-associated Sm-like protein LSm5 [K12624]
* Ge-1 (126735069): enhancer of mRNA-decapping protein 4 isoform X1 [K12616]
* Rrp46 (126735161): exosome complex component RRP46 [K12590]
* Not10 (126735318): CCR4-NOT transcription complex subunit 10 isoform X1 [K12607]
* DCP2 (126735540): m7GpppN-mRNA hydrolase [K12613; EC 3.6.1.62]
* 126735624: poly(A)-specific ribonuclease PARN-like [K01148; EC 3.1.13.4]
* 126735980: terminal nucleotidyltransferase 4B-like isoform X1 [K03514; EC 2.7.7.19]
* LSm1 (126735993): U6 snRNA-associated Sm-like protein LSm1 [K12620]
* tst (126736107): helicase SKI2W [K12599; EC 5.6.2.6]
* Rga (126736186): CCR4-NOT transcription complex subunit 2 isoform X1 [K12605]
* 126736480: U6 snRNA-associated Sm-like protein LSm6 [K12625]
* 126737227: U6 snRNA-associated Sm-like protein LSm2 isoform X1 [K12621]
* DCP1 (126737239): mRNA-decapping enzyme 1A isoform X1 [K12611; EC 3.-.-.-]
* LSm7 (126737425): U6 snRNA-associated Sm-like protein LSm7 [K12626]
* LSm3 (126737494): U6 snRNA-associated Sm-like protein LSm3 [K12622]
* PAN2 (126737524): PAN2-PAN3 deadenylation complex catalytic subunit PAN2 isoform X1 [K12571; EC 3.1.13.4]
* 126737890: CCR4-NOT transcription complex subunit 7 [K12581]
* 126738336: exosome complex component RRP43-like [K12586]
* me31B (126738622): ATP-dependent RNA helicase me31b [K12614; EC 5.6.2.7]
* twin (126739006): CCR4-NOT transcription complex subunit 6 isoform X1 [K12603; EC 3.1.13.4]
* PNPase (126739365): polyribonucleotide nucleotidyltransferase 1, mitochondrial [K00962; EC 2.7.7.8]
* Not3 (126739556): CCR4-NOT transcription complex subunit 3 isoform X1 [K12580]
* 126739912: protein BTG4-like [K14443]
* pcm (126740218): 5'-3' exoribonuclease 1 [K12618; EC 3.1.13.-]
* Mtr3 (126740370): exosome complex component MTR3 [K12587]
* 126740469: ATP-dependent DNA/RNA helicase DHX36-like [K14442; EC 5.6.2.6]
* Hsc70-5 (126740994): heat shock 70 kDa protein cognate 5 [K04043]
* 126741150: enolase-like [K01689; EC 4.2.1.11]
* Rrp45 (126741247): exosome complex component RRP45 [K03678]
* Mtr4 (126741884): exosome RNA helicase MTR4 [K12598; EC 5.6.2.6]
* 126742288: pre-piRNA 3'-exonuclease trimmer-like isoform X1 [K01148; EC 3.1.13.4]
* Rat1 (126742719): 5'-3' exoribonuclease 2 homolog [K12619; EC 3.1.13.-]
* Edc3 (126743208): enhancer of mRNA-decapping protein 3 isoform X1 [K12615]
* 126743766: U6 snRNA-associated Sm-like protein LSm4 [K12623]
* Mpp6 (126745163): M-phase phosphoprotein 6 [K12593]
* Rrp47 (126745209): nuclear nucleic acid-binding protein C1D [K12592]
* Rcd-1 (126745248): CCR4-NOT transcription complex subunit 9 isoform X1 [K12606]
* Hsp60A (126745812): heat shock protein 60A [K04077; EC 5.6.1.7]
* 126745865: exosome component 10-like isoform X1 [K12591; EC 3.1.13.-]
* Rrp40 (126746791): exosome complex component RRP40 [K03681]
* Ski6 (126746814): exosome complex component RRP41 [K11600]
* Rrp42 (126747259): exosome complex component RRP42 isoform X1 [K12589]
* Dcps (126747304): m7GpppX diphosphatase [K12584; EC 3.6.1.59]
* Not1 (126747431): CCR4-NOT transcription complex subunit 1 [K12604]
* PAN3 (126747644): PAN2-PAN3 deadenylation complex subunit pan3 isoform X1 [K12572]
* Csl4 (126747977): exosome complex component CSL4 [K07573]
* 126748098: protein Tob1-like [K14443]
* pAbp (126749037): polyadenylate-binding protein 4-like [K13126]
* 126749161: U6 snRNA-associated Sm-like protein LSm8 [K12627]
* 126749439: exosome component 10-like [K12591; EC 3.1.13.-]
* 126750608: WD repeat-containing protein 61 [K12602]

[Related pathways]
* mRNA surveillance pathway
